Organism: Ipomoea triloba

Inferred computationally, by protein orthology, from the curated rice pathway; names of forms and residue numbers follow that pathway's proteins.

Steps in order:

Step 1. L-canaline+carbamoyl-phosphate->O-ureidohomoserine+phosphate
Equation: L-canaline + CAP → O-ureidohomoserine + Pi
Location: cytosol
Enzyme or catalyst: Homologues of aspartate carbamoyltransferase (LOC_OS08G15030.1), ornithine carbamoyltransferase activity (EC 2.1.3.3)
Where:
  CAP = carbamoyl phosphate(2-)
  Homologues of aspartate carbamoyltransferase (LOC_OS08G15030.1) = any of LOC116020190, LOC116028992
Next: step 2

Step 2. O-ureidohomoserine+L-aspartate+ATP->canavaninosuccinate+AMP+diphosphate
Equation: O-ureidohomoserine + L-Asp + ATP → canavaninosuccinate + AMP + PPi
Location: cytosol
Enzyme or catalyst: LOC116026848, argininosuccinate synthase activity (EC 6.3.4.5)
Where:
  L-Asp = L-aspartate(1-)

Participating genes (3): LOC116020190, LOC116026848, LOC116028992

Pathway: Canavanine biosynthesis
Plant Reactome R-ITR-1119444; GO: amino acid biosynthetic process (GO:0008652)

Part of: Amino acid biosynthesis